L-valine biosynthesis in Paenarthrobacter nitroguajacolicus

Class: Amino-acid biosynthesis. Proteins placed by automatic annotation (unreviewed entries).

Sub-pathway: L-valine from pyruvate
Step 1 of 4: acetolactate synthase (EC 2.2.1.6). Genes: ilvN (FQP90_09645, A0A558H2A7), FQP90_09650 (A0A558H2C5)
  2 pyruvate + H(+) = (2S)-2-acetolactate + CO2 [RHEA:25249]
Step 2 of 4: ketol-acid reductoisomerase (NADP(+)) (EC 1.1.1.86); ketol-acid reductoisomerase [NAD(P)(+)] (EC 1.1.1.383). Genes: ilvC (FQP90_09640, A0A558H295)
  (2R)-2,3-dihydroxy-3-methylbutanoate + NADP(+) = (2S)-2-acetolactate + NADPH + H(+) [RHEA:22068]
  (2R,3R)-2,3-dihydroxy-3-methylpentanoate + NADP(+) = (S)-2-ethyl-2-hydroxy-3-oxobutanoate + NADPH + H(+) [RHEA:13493]
Step 3 of 4: dihydroxy-acid dehydratase (EC 4.2.1.9). Genes: ilvD (FQP90_15725, A0A558GVU0), ilvD (FQP90_09655, A0A558H294)
  (2R)-2,3-dihydroxy-3-methylbutanoate = 3-methyl-2-oxobutanoate + H2O [RHEA:24809]
  (2R,3R)-2,3-dihydroxy-3-methylpentanoate = (S)-3-methyl-2-oxopentanoate + H2O [RHEA:27694]
Step 4 of 4: branched-chain-amino-acid transaminase (EC 2.6.1.42). Genes: FQP90_09590 (A0A558H296)
  L-isoleucine + 2-oxoglutarate = (S)-3-methyl-2-oxopentanoate + L-glutamate [RHEA:24801]
  L-valine + 2-oxoglutarate = 3-methyl-2-oxobutanoate + L-glutamate [RHEA:24813]
  L-leucine + 2-oxoglutarate = 4-methyl-2-oxopentanoate + L-glutamate [RHEA:18321]
